EMBL GEMs Acholeplasma hippikon ATCC 29725: genome-scale metabolic model of Acholeplasma hippikon ATCC 29725
Built automatically with CarveMe from the RefSeq genome (Machado et al. 2018, PMID 30192979).

The model has 884 reactions, 712 metabolites and 258 genes. Metabolites by compartment: cytosol 530, extracellular space 111, periplasm 71.
The model file names no subsystems; reactions are grouped by the subsystem or pathway that their identifiers have in BiGG, VMH, KEGG or MetaCyc, so a group may be only a fragment of its pathway.

Subsystems (reactions, genes):
- Exchange and demand reactions: 109, 0
- Glycerophospholipid metabolism: 89, 9
- Cell Envelope Biosynthesis: 85, 15
- Nucleotide Salvage Pathway: 63, 32
- Transport: 57, 27
- Alternate Carbon Metabolism: 50, 33
- Transport, Inner Membrane: 48, 12
- Cofactor and Prosthetic Group Biosynthesis: 43, 24
- Transport, extracellular: 30, 4
- Membrane Lipid Metabolism: 20, 11
- Inorganic Ion Transport and Metabolism: 19, 7
- Transport, Outer Membrane Porin: 16, 0
- Glycolysis / Gluconeogenesis: 16, 17
- Lipopolysaccharide Biosynthesis / Recycling: 14, 2
- Tyrosine, Tryptophan, and Phenylalanine Metabolism: 13, 11
- Pentose phosphate pathway: 10, 9
- Purine and Pyrimidine Biosynthesis: 9, 5
- Methionine Metabolism: 9, 5
- Reactions with no subsystem: 9, 4
- Arginine and proline metabolism: 7, 3
- Folate Metabolism: 7, 5
- Valine, leucine, and isoleucine metabolism: 7, 3
- Pyruvate metabolism: 6, 6
- Sterol Biosynthesis: 6, 3
- Cysteine Metabolism: 5, 4
- Amino Acid Metabolism: 5, 3
- Amino acids and related molecules: 5, 1
- Threonine and Lysine Metabolism: 5, 3
- Pyrimidine metabolism: 5, 4
- NAD Metabolism: 5, 3
- Murein Recycling: 4, 2
- Oxidative Phosphorylation: 4, 5
- Riboflavin metabolism: 3, 2
- Nucleotide Metabolism: 3, 3
- Alanine and Aspartate Metabolism: 3, 1
- Methylglyoxal Metabolism: 3, 4
- Starch metabolism: 3, 2
- Carbohydrates and related molecules: 3, 3
- Starch and sucrose metabolism: 3, 4
- Fatty Acid Metabolism: 3, 0
- Valine, leucine and isoleucine degradation: 3, 0
- Mannan Metabolism: 3, 1
- Glycine and Serine Metabolism: 3, 2
- Fatty acid synthesis: 3, 2
- Anaplerotic Reactions: 3, 2
- PHAs Metabolism: 2, 0
- Lipids: 2, 2
- TCA cycle: 2, 0
- Citric Acid Cycle: 2, 2
- Tryptophan metabolism: 2, 1
- Aromatic Compound degradation: 2, 0
- Polyprenyl Metabolism: 2, 1
- Transport, Outer Membrane: 2, 0
- Galactose metabolism: 2, 0
- Glutamate metabolism: 2, 1
- Glucan Metabolism: 2, 1
- Biomass and maintenance functions: 2, 3
- Gluconeogenesis: 2, 1
- Glycine, serine, alanine, and threonine metabolism: 2, 1
- 2PG transport: 1, 0
- Benzoate degradation: 1, 1
- Aminosugars metabolism: 1, 0
- Vitamins & Cofactor Biosynthesis: 1, 1
- Pyruvate Met: 1, 0
- Nucleotides: 1, 1
- Purine metabolism: 1, 0
- IMP Biosynthesis: 1, 0
- ATP-driven transport: 1, 3
- Cellulose Metabolism: 1, 0
- Phenylacetyl-CoA pathway: 1, 0
- Fatty acid activation: 1, 0
- Fructose and mannose metabolism: 1, 1
- Phosphate and sulfur: 1, 0
- Membrane bioenergetics: 1, 1
- Glycine, serine and threonine metabolism: 1, 2
- One carbon pool by folate: 1, 2
- Glycogen Metabolism: 1, 1
- Glyoxylate and dicarboxylate metabolism: 1, 1
- Calvin cycle/Pentose phosphate pathway: 1, 0
- Glutathione metabolism: 1, 2
- Butanoate metabolism: 1, 0
- Fatty acid elongation: 1, 2
- Laminarine Metabolism: 1, 1
- Nucleotides and nucleic acids: 1, 0
- Nicotinate and nicotinamide metabolism: 1, 1
- Central Metabolism: 1, 1
- Phenylalanine metabolism: 1, 0
- Vitamins and Cofactor Biosynthesis: 1, 0
- Histidine metabolism: 1, 1
- Pentose and glucuronate interconversions: 1, 0
- SUC transport: 1, 0
- Lipopolysaccharide biosynthesis: 1, 1
- Cofactor and Prosthetic Group Metabolism: 1, 4
- Nucleotide interconversion: 1, 0
- Aminosugar metabolism: 1, 0
- UREA CYCLE: 1, 0

Biomass reaction Biomass reaction: 0.000215957 10-Formyltetrahydrofolate + 0.497466 L-Alanine + 0.000215957 S-Adenosyl-L-methionine + 0.286451 L-Arginine + 0.233442 L-Asparagine + 0.233442 L-Aspartate + 52.4155 ATP + 0.00504062 Calcium + 0.00504062 Chloride + 0.000557809 Coenzyme A + 9.68419e-05 Co2+ + 0.129292 CTP + 0.000686609 Cu2+ + 0.0886878 L-Cysteine + 0.0253397 DATP + 0.0261638 DCTP + 0.0261638 DGTP + 0.0253397 DTTP + 0.000215957 Flavin adenine dinucleotide oxidized + 0.00650293 Fe2+ + 0.00756142 Fe3+ + 0.254849 L-Glutamine + 0.254849 L-Glutamate + 0.59329 Glycine + 0.208303 GTP + 47.0666 H2O + 0.0917461 L-Histidine + 0.281354 L-Isoleucine + 0.189029 Potassium + 0.436303 L-Leucine + 0.332324 L-Lysine + 0.148832 L-Methionine + 0.00840103 Magnesium + 0.000215957 5,10-Methylenetetrahydrofolate + 0.000669178 Mn2+ + 9.68419e-05 Menaquinol 8 + 0.00177318 Nicotinamide adenine dinucleotide + 0.000432883 Nicotinamide adenine dinucleotide phosphate + 0.179414 L-Phenylalanine + 0.214074 L-Proline + 0.000215957 Pyridoxal 5'-phosphate + 0.000215957 Riboflavin + 0.208977 L-Serine + 0.004201 Sulfate + 0.000215957 5,6,7,8-Tetrahydrofolate + 0.000215957 Thiamine diphosphate + 0.245675 L-Threonine + 0.0550478 L-Tryptophan + 0.133541 L-Tyrosine + 0.0968419 Undecaprenyl-diphospho-N-acetylmuramoyl-(N-acetylglucosamine)-L-ala-D-glu-meso-2,6-diaminopimeloyl-D-ala-D-ala + 0.139553 UTP + 0.409798 L-Valine + 0.000330231 Zinc => 52.2462 ADP + 52.2462 H+ + 52.242 Phosphate + 0.749462 Diphosphate